FAD biosynthesis in Pseudoalteromonas translucida TAC125

Class: Cofactor biosynthesis. Proteins placed by automatic annotation (unreviewed entries).

Sub-pathway: FAD from FMN
Step 1 of 1: FAD synthase (EC 2.7.7.2); riboflavin kinase (EC 2.7.1.26). Genes: ribF (PSHAa0917, Q3IEA3)
  FMN + ATP + H(+) = FAD + diphosphate [RHEA:17237]
  riboflavin + ATP = FMN + ADP + H(+) [RHEA:14357]
